One subsystem of Gemmobacter-aquarius (paromita98/RECONSTRUCTION-OF-GENOME-SCALE-METABOLIC-MODEL), a genome-scale metabolic model of Paragemmobacter aquarius: 8 reactions.

1. D-Alanine:2-oxoglutarate aminotransferase, EC 2.6.1.21, 2.6.1.10
   2-Oxoglutarate + D-Alanine <=> Pyruvate + D-Glutamate  (cytosol)

2. D-Phenylalanine:2-oxoglutarate aminotransferase, EC 2.6.1.21, 2.6.1.10
   2-Oxoglutarate + D-Phenylalanine <=> D-Glutamate + Phenylpyruvate  (cytosol)

3. D-Aspartate:2-oxoglutarate aminotransferase, EC 2.6.1.21, 2.6.1.10
   4-Hydroxy-2-oxoglutarate + D-Aspartate <=> Oxaloacetate + 4-Hydroxy-L-glutamate  (cytosol)

4. D-Ornithine:2-oxoglutarate aminotransferase, EC 2.6.1.21, 2.6.1.10
   D-Ornithine + 2-Oxo acid <=> H+ + 2-Oxo-5-aminovalerate + D-Amino acid  (cytosol)

5. D-Arginine:2-oxoglutarate aminotransferase, EC 2.6.1.21, 2.6.1.10
   D-Arginine + 2-Oxo acid <=> H+ + 2-Oxo-5-guanidinopentanoate + D-Amino acid  (cytosol)

6. D-Lysine:2-oxocarboxylate aminotransferase, EC 2.6.1.21, 2.6.1.10
   D-Lysine + 2-Oxo acid <=> H+ + D-Amino acid + 2-Oxo-6-aminocaproate  (cytosol)

7. D-Lysine:2-oxoglutarate aminotransferase, EC 2.6.1.21, 2.6.1.10
   2-Oxoglutarate + D-Lysine <=> L-Glutamate + 2-Oxo-6-aminocaproate  (cytosol)

8. D-Alanine:2-oxoglutarate aminotransferase, EC 2.6.1.21, 2.6.1.10
   D-Alanine + Crosslinked peptideglycan <=> Murein  (cytosol)

Subsystem: PWY-8448